# Predicted complex G6PD-PLA2G10-TDP2-ZSWIM7
Organism: Homo sapiens
Complex Portal accession: CPX-23615

Components:
- PLA2G10 (Group 10 secretory phospholipase A2, UniProt O15496)
- TDP2 (Tyrosyl-DNA phosphodiesterase 2, UniProt O95551)
- G6PD (Glucose-6-phosphate 1-dehydrogenase, UniProt P11413)
- ZSWIM7 (Zinc finger SWIM domain-containing protein 7, UniProt Q19AV6)

hu.MAP: huMAP3_08210.1
Evidence: machine learning method evidence used in automatic assertion (ECO:0008004)